Organism: Marinomonas spartinae. Proteins placed by automatic annotation (unreviewed entries).

Sub-pathway: 7,8-dihydroneopterin triphosphate from GTP
Step 1 of 1: GTP cyclohydrolase I (EC 3.5.4.16). Genes: folE (MSP8886_01291, A0A1A8T7Y7)
  GTP + H2O = 7,8-dihydroneopterin 3'-triphosphate + formate + H(+) [RHEA:17473]

Pathway: 7,8-dihydroneopterin triphosphate biosynthesis (cofactor biosynthesis) in Marinomonas spartinae.
